Organism: Otariodibacter oris. Proteins placed by automatic annotation (unreviewed entries).

Sub-pathway: IMP from 5-formamido-1-(5-phospho-D-ribosyl)imidazole-4-carboxamide
Step 1 of 1: IMP cyclohydrolase (EC 3.5.4.10); phosphoribosylaminoimidazolecarboxamide formyltransferase (EC 2.1.2.3). Genes: purH (DES31_0021, A0A420XHV4)
  IMP + H2O = 5-formamido-1-(5-phospho-D-ribosyl)imidazole-4-carboxamide [RHEA:18445]
  (6R)-10-formyltetrahydrofolate + 5-amino-1-(5-phospho-beta-D-ribosyl)imidazole-4-carboxamide = 5-formamido-1-(5-phospho-D-ribosyl)imidazole-4-carboxamide + (6S)-5,6,7,8-tetrahydrofolate [RHEA:22192]

Sub-pathway: N(1)-(5-phospho-D-ribosyl)glycinamide from 5-phospho-alpha-D-ribose 1-diphosphate
Step 1 of 2: amidophosphoribosyltransferase (EC 2.4.2.14). Genes: purF (DES31_0638, A0A420XJ75)
  5-phospho-beta-D-ribosylamine + L-glutamate + diphosphate = 5-phospho-alpha-D-ribose 1-diphosphate + L-glutamine + H2O [RHEA:14905]
Step 2 of 2: phosphoribosylamine--glycine ligase (EC 6.3.4.13). Genes: purD (DES31_0083, A0A420XHR7)
  5-phospho-beta-D-ribosylamine + glycine + ATP = N(1)-(5-phospho-beta-D-ribosyl)glycinamide + ADP + phosphate + H(+) [RHEA:17453]

Sub-pathway: N(2)-formyl-N(1)-(5-phospho-D-ribosyl)glycinamide from N(1)-(5-phospho-D-ribosyl)glycinamide (10-formyl THF route)
Step 1 of 1: phosphoribosylglycinamide formyltransferase 1 (EC 2.1.2.2). Genes: purN (DES31_1448, A0A420XGI8)
  N(1)-(5-phospho-beta-D-ribosyl)glycinamide + (6R)-10-formyltetrahydrofolate = N(2)-formyl-N(1)-(5-phospho-beta-D-ribosyl)glycinamide + (6S)-5,6,7,8-tetrahydrofolate + H(+) [RHEA:15053]

Sub-pathway: N(2)-formyl-N(1)-(5-phospho-D-ribosyl)glycinamide from N(1)-(5-phospho-D-ribosyl)glycinamide (formate route)
Step 1 of 1: phosphoribosylglycinamide formyltransferase 2 (EC 6.3.1.21). Genes: purT (DES31_0127, A0A420XHT2)
  N(1)-(5-phospho-beta-D-ribosyl)glycinamide + formate + ATP = N(2)-formyl-N(1)-(5-phospho-beta-D-ribosyl)glycinamide + ADP + phosphate + H(+) [RHEA:24829]

Sub-pathway: 5-amino-1-(5-phospho-D-ribosyl)imidazole from N(2)-formyl-N(1)-(5-phospho-D-ribosyl)glycinamide
Step 1 of 2: phosphoribosylformylglycinamidine synthase (EC 6.3.5.3). Genes: purL (DES31_1921, A0A420XEF2)
  N(2)-formyl-N(1)-(5-phospho-beta-D-ribosyl)glycinamide + L-glutamine + ATP + H2O = 2-formamido-N(1)-(5-O-phospho-beta-D-ribosyl)acetamidine + L-glutamate + ADP + phosphate + H(+) [RHEA:17129]
Step 2 of 2: phosphoribosylformylglycinamidine cyclo-ligase (EC 6.3.3.1). Genes: purM (DES31_1449, A0A420XGC8)
  2-formamido-N(1)-(5-O-phospho-beta-D-ribosyl)acetamidine + ATP = 5-amino-1-(5-phospho-beta-D-ribosyl)imidazole + ADP + phosphate + H(+) [RHEA:23032]

Sub-pathway: 5-amino-1-(5-phospho-D-ribosyl)imidazole-4-carboxylate from 5-amino-1-(5-phospho-D-ribosyl)imidazole (N5-CAIR route)
Step 1 of 2: 5-(carboxyamino)imidazole ribonucleotide synthase (EC 6.3.4.18). Genes: purK (DES31_0599, A0A420XIY0)
  5-amino-1-(5-phospho-beta-D-ribosyl)imidazole + hydrogencarbonate + ATP = 5-carboxyamino-1-(5-phospho-D-ribosyl)imidazole + ADP + phosphate + 2 H(+) [RHEA:19317]
Step 2 of 2: 5-(carboxyamino)imidazole ribonucleotide mutase (EC 5.4.99.18). Genes: purE (DES31_0598, A0A420XJE7)
  5-carboxyamino-1-(5-phospho-D-ribosyl)imidazole + H(+) = 5-amino-1-(5-phospho-D-ribosyl)imidazole-4-carboxylate [RHEA:13193]

Sub-pathway: 5-amino-1-(5-phospho-D-ribosyl)imidazole-4-carboxamide from 5-amino-1-(5-phospho-D-ribosyl)imidazole-4-carboxylate
Step 1 of 2: phosphoribosylaminoimidazolesuccinocarboxamide synthase (EC 6.3.2.6). Genes: purC (DES31_1630, A0A420XEU2)
  5-amino-1-(5-phospho-D-ribosyl)imidazole-4-carboxylate + L-aspartate + ATP = (2S)-2-[5-amino-1-(5-phospho-beta-D-ribosyl)imidazole-4-carboxamido]succinate + ADP + phosphate + 2 H(+) [RHEA:22628]
Step 2 of 2: adenylosuccinate lyase (EC 4.3.2.2). Genes: DES31_0249 (A0A420XI55)
  (2S)-2-[5-amino-1-(5-phospho-beta-D-ribosyl)imidazole-4-carboxamido]succinate = 5-amino-1-(5-phospho-beta-D-ribosyl)imidazole-4-carboxamide + fumarate [RHEA:23920]
  N(6)-(1,2-dicarboxyethyl)-AMP = fumarate + AMP [RHEA:16853]

Sub-pathway: formate from 10-formyl-5,6,7,8-tetrahydrofolate
Step 1 of 1: formyltetrahydrofolate deformylase (EC 3.5.1.10). Genes: purU (DES31_0604, A0A420XIT8)
  (6R)-10-formyltetrahydrofolate + H2O = (6S)-5,6,7,8-tetrahydrofolate + formate + H(+) [RHEA:19833]

Pathway: IMP biosynthesis via de novo pathway (purine metabolism) in Otariodibacter oris.
